Organism: Neobacillus notoginsengisoli. Proteins placed by automatic annotation (unreviewed entries).

Other members. Genes: D1B31_08480 (A0A417YUK1)

Pathway: phosphatidylethanolamine biosynthesis (phospholipid metabolism) in Neobacillus notoginsengisoli.
